Acetyl-CoA biosynthesis in Ewingella americana

Class: Metabolic intermediate biosynthesis. Proteins placed by automatic annotation (unreviewed entries).

Sub-pathway: acetyl-CoA from acetate
Step 1 of 2: acetate kinase (EC 2.7.2.1). Genes: ackA (EAH77_03030, A0A502GUY9)
  acetate + ATP = acetyl phosphate + ADP [RHEA:11352]
Step 2 of 2: phosphate acetyltransferase (EC 2.3.1.8). Genes: EAH77_03035 (A0A502GWC8)
  acetyl-CoA + phosphate = acetyl phosphate + CoA [RHEA:19521]
